Organism: Mus musculus (translated from human by orthology)

Regulation collected from pathway and interaction resources:
- Foxp3 (Forkhead box protein P3) regulates transcription of [this gene product] [HTRIdb; PMID 20554955]

Target: Trav3-3
Identifier: A0A075B6D8